(R)-mevalonate biosynthesis in Aegotheles bennettii

Class: Metabolic intermediate biosynthesis. Proteins placed by automatic annotation (unreviewed entries).

Sub-pathway: (R)-mevalonate from acetyl-CoA
Step 2 of 3: hydroxymethylglutaryl-CoA synthase (EC 2.3.3.10). Genes: Hmgcs1 (AEGBEN_R09853, A0A7K6TR16), Hmgcs2 (AEGBEN_R11872, A0A7K6U0Z1)
  acetoacetyl-CoA + acetyl-CoA + H2O = (3S)-3-hydroxy-3-methylglutaryl-CoA + CoA + H(+) [RHEA:10188]
